A KEGG organism pathway
Organism: Salinivibrio proteolyticus (Prokaryotes > Bacteria > other Gammaproteobacteria > Salinivibrio)
Projected from a reference pathway through KEGG orthologs, so not all of it need apply to this organism.

[Reactions]
  Succinate semialdehyde => Succinate. Succinate semialdehyde + NAD+ + H2O <=> Succinate + NADH + H+ (R00713, EC 1.2.1.16). Catalysed by succinate-semialdehyde dehydrogenase / glutarate-semialdehyde dehydrogenase: N7E60_07965.
  Succinate semialdehyde => Succinate. Succinate semialdehyde + NADP+ + H2O <=> Succinate + NADPH + H+ (R00714, EC 1.2.1.16, 1.2.1.79). Catalysed by succinate-semialdehyde dehydrogenase / glutarate-semialdehyde dehydrogenase: N7E60_07965.
  L-Glutamate <=> Ammonia + 2-Oxoglutarate. L-Glutamate + NAD+ + H2O <=> 2-Oxoglutarate + Ammonia + NADH + H+ (R00243, EC 1.4.1.2). Catalysed by glutamate dehydrogenase: N7E60_07175.
  L-Glutamate <=> Ammonia + 2-Oxoglutarate. L-Glutamate + NADP+ + H2O <=> 2-Oxoglutarate + Ammonia + NADPH + H+ (R00248, EC 1.4.1.13). Catalysed by glutamate synthase (NADPH) large chain: gltB (N7E60_02700); glutamate synthase (NADPH) small chain: N7E60_02695.
  L-Glutamine + 2-Oxoglutarate => L-Glutamate. 2 L-Glutamate + NADP+ <=> L-Glutamine + 2-Oxoglutarate + NADPH + H+ (R00114, EC 1.4.1.13). Catalysed by glutamate synthase (NADPH) large chain: gltB; glutamate synthase (NADPH) small chain: N7E60_02695.
  L-Glutamate => L-Glutamine. ATP + L-Glutamate + Ammonia <=> ADP + Orthophosphate + L-Glutamine (R00253, EC 6.3.1.2). Catalysed by glutamine synthetase: glnA (N7E60_13440).
  L-Glutamine => Ammonia + L-Glutamate. L-Glutamine + H2O <=> L-Glutamate + Ammonia (R00256, EC 3.5.1.2, 6.3.5.5). Catalysed by glutaminase: glsB (N7E60_02645); carbamoyl-phosphate synthase large subunit: carB (N7E60_11730); carbamoyl-phosphate synthase small subunit: carA (N7E60_11735).
  L-Glutamine => Carbamoyl phosphate. 2 ATP + L-Glutamine + HCO3- + H2O <=> 2 ADP + Orthophosphate + L-Glutamate + Carbamoyl phosphate (R00575, EC 6.3.5.5). Catalysed by carbamoyl-phosphate synthase large subunit: carB; carbamoyl-phosphate synthase small subunit: carA.
  L-Glutamine => D-Glucosamine 6-phosphate. L-Glutamine + D-Fructose 6-phosphate <=> L-Glutamate + D-Glucosamine 6-phosphate (R00768, EC 2.6.1.16). Catalysed by glutamine---fructose-6-phosphate transaminase (isomerizing): glmS (N7E60_13860).
  L-Glutamine => 5-Phosphoribosylamine. 5-Phosphoribosylamine + Diphosphate + L-Glutamate <=> L-Glutamine + 5-Phospho-alpha-D-ribose 1-diphosphate + H2O (R01072, EC 2.4.2.14). Catalysed by amidophosphoribosyltransferase: purF (N7E60_10475).
  (S)-1-Pyrroline-5-carboxylate <=> L-Glutamate. (S)-1-Pyrroline-5-carboxylate + NAD+ + 2 H2O <=> L-Glutamate + NADH + H+ (R00707, EC 1.2.1.88). Catalysed by RHH-type transcriptional regulator, proline utilization regulon repressor / proline dehydrogenase / delta 1-pyrroline-5-carboxylate dehydrogenase: putA (N7E60_14525).
  (S)-1-Pyrroline-5-carboxylate <=> L-Glutamate. (S)-1-Pyrroline-5-carboxylate + NADP+ + 2 H2O <=> L-Glutamate + NADPH + H+ (R00708, EC 1.2.1.88). Catalysed by RHH-type transcriptional regulator, proline utilization regulon repressor / proline dehydrogenase / delta 1-pyrroline-5-carboxylate dehydrogenase: putA.
  L-Alanine <=> Pyruvate. L-Alanine + 2-Oxoglutarate <=> Pyruvate + L-Glutamate (R00258, EC 2.6.1.2). Catalysed by alanine-synthesizing transaminase: N7E60_10375.
  Pyruvate => L-Alanine. L-Alanine + NAD+ + H2O <=> Pyruvate + Ammonia + NADH + H+ (R00396, EC 1.4.1.1). Catalysed by alanine dehydrogenase: ald (N7E60_05315).
  L-Alanine => Pyruvate. L-Alanine + Glyoxylate <=> Pyruvate + Glycine (R00369, EC 2.6.1.44). Catalysed by alanine-glyoxylate transaminase / serine-glyoxylate transaminase / serine-pyruvate transaminase: N7E60_01695.
  L-Aspartate <=> Oxaloacetate. L-Aspartate + 2-Oxoglutarate <=> Oxaloacetate + L-Glutamate (R00355, EC 2.6.1.1). Catalysed by aspartate aminotransferase: N7E60_15805.
  L-Aspartate => Oxaloacetate. L-Aspartate + H2O + Oxygen <=> Oxaloacetate + Ammonia + Hydrogen peroxide (R00357, EC 1.4.3.16). Catalysed by L-aspartate oxidase: nadB (N7E60_02875).
  L-Asparagine => L-Aspartate. L-Asparagine + H2O <=> L-Aspartate + Ammonia (R00485, EC 3.5.1.1). Catalysed by L-asparaginase: ansA (N7E60_10175).
  N-Acetyl-L-aspartate => L-Aspartate. N-Acetyl-L-aspartate + H2O <=> Acetate + L-Aspartate (R00488, EC 3.5.1.15). Catalysed by aspartoacylase: N7E60_14670.
  L-Aspartate => Fumarate. L-Aspartate <=> Fumarate + Ammonia (R00490, EC 4.3.1.1). Catalysed by aspartate ammonia-lyase: aspA (N7E60_12985).
  L-Aspartate <=> L-Asparagine. ATP + L-Aspartate + L-Glutamine + H2O <=> AMP + Diphosphate + L-Asparagine + L-Glutamate (R00578, EC 6.3.5.4). Catalysed by asparagine synthase (glutamine-hydrolysing): asnB (N7E60_05015).
  L-Aspartate => N6-(1,2-Dicarboxyethyl)-AMP. GTP + IMP + L-Aspartate <=> GDP + Orthophosphate + N6-(1,2-Dicarboxyethyl)-AMP (R01135, EC 6.3.4.4). Catalysed by adenylosuccinate synthase: N7E60_12755.
  N6-(1,2-Dicarboxyethyl)-AMP => Fumarate. N6-(1,2-Dicarboxyethyl)-AMP <=> Fumarate + AMP (R01083, EC 4.3.2.2). Catalysed by adenylosuccinate lyase: purB (N7E60_09940).
  L-Aspartate => N-Carbamoyl-L-aspartate. Carbamoyl phosphate + L-Aspartate <=> Orthophosphate + N-Carbamoyl-L-aspartate (R01397, EC 2.1.3.2). Catalysed by aspartate carbamoyltransferase catalytic subunit: pyrB (N7E60_02005); aspartate carbamoyltransferase regulatory subunit: pyrI (N7E60_02000).
  L-Aspartate => N-(L-Arginino)succinate. ATP + L-Citrulline + L-Aspartate <=> AMP + Diphosphate + N-(L-Arginino)succinate (R01954, EC 6.3.4.5). Catalysed by argininosuccinate synthase: N7E60_01175.
  N-(L-Arginino)succinate => Fumarate. N-(L-Arginino)succinate <=> Fumarate + L-Arginine (R01086, EC 4.3.2.1). Catalysed by argininosuccinate lyase / amino-acid N-acetyltransferase: argH (N7E60_01180).

[Compounds on the reference map, across all species]
Ammonia; Pyruvate; L-Glutamate; 2-Oxoglutarate; Oxaloacetate; L-Alanine; Succinate; L-Aspartate; L-Glutamine; Fumarate; L-Asparagine; Citrate; Carbamoyl phosphate; Succinate semialdehyde; 4-Aminobutanoate; D-Glucosamine 6-phosphate; D-Aspartate; N-Carbamoyl-L-aspartate; 2-Oxoglutaramate; N-Acetyl-L-aspartate; 2-Oxosuccinamate; 5-Phosphoribosylamine; N-(L-Arginino)succinate; N6-(1,2-Dicarboxyethyl)-AMP; (S)-1-Pyrroline-5-carboxylate; N-Acetylaspartylglutamate; beta-Citryl-L-glutamate; N-Acetylaspartylglutamylglutamate

Name of this pathway: Alanine, aspartate and glutamate metabolism - Salinivibrio proteolyticus
KEGG pathway spro00250
Class: Metabolism > Amino acid metabolism

[Related pathways]
  Glycolysis / Gluconeogenesis; Citrate cycle (TCA cycle); Arginine biosynthesis; Purine metabolism; Pyrimidine metabolism; Glycine, serine and threonine metabolism; Monobactam biosynthesis; Lysine biosynthesis; Arginine and proline metabolism; Histidine metabolism; beta-Alanine metabolism; Cyanoamino acid metabolism; D-Amino acid metabolism; Glutathione metabolism; Amino sugar and nucleotide sugar metabolism; Pyruvate metabolism; Glyoxylate and dicarboxylate metabolism; Butanoate metabolism; C5-Branched dibasic acid metabolism; Nicotinate and nicotinamide metabolism; Pantothenate and CoA biosynthesis; Porphyrin metabolism; Nitrogen metabolism
